Pathway: Carbapenem biosynthesis - Candidatus Accumulibacter phosphatis
KEGG pathway app00332
Organism: Candidatus Accumulibacter phosphatis (Prokaryotes > Bacteria > Betaproteobacteria > Accumulibacter)
The steps and any description are KEGG's general ones. This genome's genes are matched to them by orthology.
Class: Metabolism > Biosynthesis of other secondary metabolites

Carbapenems are broad-spectrum beta-lactam antibiotics, which are often considered as the antibiotics of last resort. A naturally occurring carbapenem, thienamycin, was first discovered in Streptomyces cattleya. This diagram shows how a simple carbapenem, carbapenem-3-carboxylate, is synthesized from malonyl-CoA and pyrroline-5-carboxylate. For structurally complex carbapenems, such as thienamycin, olivanic acid, epi-thienamycin and carbapenems of the OA-6129 group, uncertainty remains about the mechanism and timing for the inversion of the C-5 carbapenam bridgehead, the desaturation of the C-2/C-3 bond and the attachment of the C-2 and C-6 side chains.

Reactions:
  L-Glutamate => L-Glutamyl 5-phosphate. ATP + L-Glutamate <=> ADP + L-Glutamyl 5-phosphate (R00239, EC 2.7.2.11). Catalysed by glutamate 5-kinase: CAP2UW1_0761.
  L-Glutamyl 5-phosphate => L-Glutamate 5-semialdehyde. L-Glutamate 5-semialdehyde + Orthophosphate + NADP+ <=> L-Glutamyl 5-phosphate + NADPH + H+ (R03313, EC 1.2.1.41). Catalysed by glutamate-5-semialdehyde dehydrogenase: CAP2UW1_3062.

Compounds on the reference map, across all species:
CoA; L-Glutamate; Malonyl-CoA; L-Cysteine; L-Proline; Pantetheine; Pantetheine 4'-phosphate; L-Glutamate 5-semialdehyde; L-Glutamyl 5-phosphate; (S)-1-Pyrroline-5-carboxylate; Thienamycin; (5R)-Carbapen-2-em-3-carboxylate; Epithienamycin E; (2S,5S)-trans-Carboxymethylproline; (3S,5S)-Carbapenam-3-carboxylic acid; 8-Dehydroxythienamycin; Northienamycin; OA-6129 B1; OA-6129 B2; N-Acetylthienamycin; Epithienamycin F; OA-6129 A; OA-6129 C; MM 4550; Deacetylepithienamycin F; C20817; C20818; C20819; 2,3-Dihydrothienamycin; C20821; C20822; C20823

Related pathways:
  Arginine and proline metabolism
